L-methionine biosynthesis via salvage pathway in Wenyingzhuangia fucanilytica

Class: Amino-acid biosynthesis. Proteins placed by automatic annotation (unreviewed entries).

Other members. Genes: AXE80_03955 (A0A1B1Y3X5)
